Transport in Brevibacterium yomogidense B Co 03 10
Subsystem of EMBL GEMs Brevibacterium yomogidense B Co 03 10, a genome-scale metabolic model of Brevibacterium yomogidense B Co 03 10. It holds 59 reactions and 47 genes.
The model file names no subsystems; reactions are grouped by the subsystem or pathway that their identifiers have in BiGG, VMH, KEGG or MetaCyc, so a group may be only a fragment of its pathway.

1. 2 Phosphoglycolate transport inout via proton symport
   H+ [extracellular space] + 2-Phosphoglycolate [extracellular space] ⇌ 2-Phosphoglycolate [cytosol] + H+ [cytosol]

2. 3  AMP transport inout via proton symport
   3'-AMP [extracellular space] + H+ [extracellular space] ⇌ H+ [cytosol] + 3'-AMP [cytosol]

3. 3  CMP transport in via proton symport
   3'-cmp [extracellular space] + H+ [extracellular space] ⇌ H+ [cytosol] + 3'-cmp [cytosol]

4. Guanosine 3  phsophate transport inout via proton symport
   3'-GMP [extracellular space] + H+ [extracellular space] ⇌ H+ [cytosol] + 3'-GMP [cytosol]

5. 3  UMP transport in via proton symport
   3'-UMP [extracellular space] + H+ [extracellular space] ⇌ H+ [cytosol] + 3'-UMP [cytosol]

6. 5 Methylthio D ribose transport inout via proton symport
   5-Methylthio-D-ribose [extracellular space] + H+ [extracellular space] ⇌ 5-Methylthio-D-ribose [cytosol] + H+ [cytosol]

7. ACYSBMNt
   Acetyl-cystine-bimane [cytosol] ⇌ Acetyl-cystine-bimane [extracellular space]

8. Adenosine transport in via proton symport
   Adenosine [extracellular space] + H+ [extracellular space] → Adenosine [cytosol] + H+ [cytosol]
   Genes: WP_087006234.1

9. L-arabinose transport via proton symport
   L-Arabinose [extracellular space] + H+ [extracellular space] ⇌ L-Arabinose [cytosol] + H+ [cytosol]
   Genes: WP_087008966.1

10. L asparagine reversible transport via proton symport
   L-Asparagine [extracellular space] + H+ [extracellular space] ⇌ L-Asparagine [cytosol] + H+ [cytosol]

11. Beta Alanine transport in via proton symport
   Beta-Alanine [extracellular space] + H+ [extracellular space] → Beta-Alanine [cytosol] + H+ [cytosol]
   Genes: WP_087009222.1

12. BMNt
   Bimane [cytosol] ⇌ Bimane [extracellular space]

13. Butanesulfonate transport via ABC system
   ATP [cytosol] + H2O [cytosol] + Butanesulfonate [extracellular space] → ADP [cytosol] + H+ [cytosol] + Phosphate [cytosol] + Butanesulfonate [cytosol]
   Genes: WP_087006200.1 and WP_087006203.1 and WP_087006205.1

14. Cadmium transport out via ABC system, EC 3.6.3.46
   ATP [cytosol] + Cadmium [cytosol] + H2O [cytosol] → ADP [cytosol] + H+ [cytosol] + Phosphate [cytosol] + Cadmium [extracellular space]
   Genes: WP_087005819.1 or WP_087008501.1

15. Cadminum transport out via antiport
   Cadmium [cytosol] + H+ [extracellular space] + Potassium [extracellular space] → H+ [cytosol] + Potassium [cytosol] + Cadmium [extracellular space]
   Genes: WP_087006786.1

16. Choline transport via ABC system
   ATP [cytosol] + H2O [cytosol] + Choline [extracellular space] → ADP [cytosol] + Choline [cytosol] + H+ [cytosol] + Phosphate [cytosol]
   Genes: WP_087006011.1 and WP_087006014.1 and WP_087006016.1 and WP_087006019.1

17. Choline sulfate transport in via ABC system
   ATP [cytosol] + H2O [cytosol] + Choline sulfate [extracellular space] → ADP [cytosol] + H+ [cytosol] + Phosphate [cytosol] + Choline sulfate [cytosol]

18. Citrate transport in via Ni complex
   Citrate [extracellular space] + H+ [extracellular space] + Nickel [extracellular space] → Citrate [cytosol] + H+ [cytosol] + Nickel [cytosol]

19. L-carnitine transport via ABC system
   ATP [cytosol] + H2O [cytosol] + L-Carnitine [extracellular space] → ADP [cytosol] + L-Carnitine [cytosol] + H+ [cytosol] + Phosphate [cytosol]
   Genes: WP_087006011.1 and WP_087006014.1 and WP_087006016.1 and WP_087006019.1

20. Cytosine transport in via proton symport
   Cytosine [extracellular space] + H+ [extracellular space] → Cytosine [cytosol] + H+ [cytosol]
   Genes: WP_087003958.1 or WP_087006234.1

21. Diacetyl transport out via proton antiport
   H+ [extracellular space] + Diacetyl [cytosol] → H+ [cytosol] + Diacetyl [extracellular space]

22. D-alanine transport via proton symport
   D-Alanine [extracellular space] + H+ [extracellular space] ⇌ D-Alanine [cytosol] + H+ [cytosol]
   Genes: WP_087003185.1 or WP_087006051.1

23. D-serine transport via proton symport
   H+ [extracellular space] + D-Serine [extracellular space] ⇌ H+ [cytosol] + D-Serine [cytosol]
   Genes: WP_087006051.1

24. Ethanesulfonate transport via ABC system
   ATP [cytosol] + H2O [cytosol] + Ethanesulfonate [extracellular space] → ADP [cytosol] + H+ [cytosol] + Phosphate [cytosol] + Ethanesulfonate [cytosol]
   Genes: WP_087006200.1 and WP_087006203.1 and WP_087006205.1

25. Iron (III) transport via ABC system, EC 3.6.3.30
   ATP [cytosol] + H2O [cytosol] + Fe3+ [extracellular space] → ADP [cytosol] + Fe3+ [cytosol] + H+ [cytosol] + Phosphate [cytosol]
   Genes: (WP_087003399.1 and WP_087003403.1 and WP_087004238.1) or (WP_087003399.1 and WP_087003403.1 and WP_087004310.1)

26. D-fructose transport in via proton symport (periplasm)
   D-Fructose [periplasm] + H+ [periplasm] → D-Fructose [cytosol] + H+ [cytosol]
   Genes: WP_087008477.1

27. Glucose 1 phosphate transport via phosphate antiport
   2 Phosphate [cytosol] + D-Glucose 1-phosphate [extracellular space] → D-Glucose 1-phosphate [cytosol] + 2 Phosphate [extracellular space]

28. D-gluconate transport via proton symport, reversible
   D-Gluconate [extracellular space] + H+ [extracellular space] ⇌ D-Gluconate [cytosol] + H+ [cytosol]
   Genes: WP_087006219.1

29. L-glutamate transport via ABC system, EC 3.6.3.21
   ATP [cytosol] + H2O [cytosol] + L-Glutamate [extracellular space] → ADP [cytosol] + L-Glutamate [cytosol] + H+ [cytosol] + Phosphate [cytosol]
   Genes: WP_087008970.1 and WP_087008977.1

30. Glycine betaine transport via ABC system
   ATP [cytosol] + H2O [cytosol] + Glycine betaine [extracellular space] → ADP [cytosol] + Glycine betaine [cytosol] + H+ [cytosol] + Phosphate [cytosol]
   Genes: WP_087006011.1 and WP_087006014.1 and WP_087006016.1 and WP_087006019.1

31. Glycine betaine transport via proton symport, reversible
   Glycine betaine [extracellular space] + H+ [extracellular space] ⇌ Glycine betaine [cytosol] + H+ [cytosol]
   Genes: WP_087003324.1 or WP_087009050.1

32. Hexadecanoate transport via proton symport
   H+ [periplasm] + Hexadecanoate (n-C16:0) [periplasm] → H+ [cytosol] + Hexadecanoate (n-C16:0) [cytosol]
   Genes: WP_087009046.1

33. Hexanesulfonate transport via ABC system
   ATP [cytosol] + H2O [cytosol] + Hexanesulfonate [extracellular space] → ADP [cytosol] + H+ [cytosol] + Phosphate [cytosol] + Hexanesulfonate [cytosol]
   Genes: WP_087006200.1 and WP_087006203.1 and WP_087006205.1

34. Mercury transport
   Hg2+ [extracellular space] ⇌ Hg2+ [cytosol]
   Genes: WP_087008758.1

35. L histidine reversible transport via proton symport
   H+ [extracellular space] + L-Histidine [extracellular space] ⇌ H+ [cytosol] + L-Histidine [cytosol]
   Genes: WP_087003275.1

36. Ydroxyphenylacetate transport in via proton symporter
   H+ [extracellular space] + 4-Hydroxyphenylacetate [extracellular space] ⇌ H+ [cytosol] + 4-Hydroxyphenylacetate [cytosol]
   Genes: WP_087004188.1

37. Inosine transport in via proton symport
   H+ [extracellular space] + Inosine [extracellular space] → H+ [cytosol] + Inosine [cytosol]
   Genes: WP_087006234.1

38. Inositol transport in via proton symport
   H+ [extracellular space] + Myo-Inositol [extracellular space] ⇌ H+ [cytosol] + Myo-Inositol [cytosol]

39. Isethionate transport via ABC system
   ATP [cytosol] + H2O [cytosol] + Isethionate [extracellular space] → ADP [cytosol] + H+ [cytosol] + Phosphate [cytosol] + Isethionate [cytosol]
   Genes: WP_087006200.1 and WP_087006203.1 and WP_087006205.1

40. D malate transport in via proton symport
   H+ [extracellular space] + D-Malate [extracellular space] → H+ [cytosol] + D-Malate [cytosol]

41. L-methionine transport via ABC system
   ATP [cytosol] + H2O [cytosol] + L-Methionine [extracellular space] → ADP [cytosol] + H+ [cytosol] + L-Methionine [cytosol] + Phosphate [cytosol]
   Genes: (WP_087006365.1 and WP_087008330.1 and WP_087008331.1) or (WP_087008328.1 and WP_087008330.1 and WP_087008331.1)

42. L methionine S oxide transport via ABC system
   ATP [cytosol] + H2O [cytosol] + L Methionine S oxide [extracellular space] → ADP [cytosol] + H+ [cytosol] + Phosphate [cytosol] + L Methionine S oxide [cytosol]
   Genes: WP_087008328.1 and WP_087008330.1 and WP_087008331.1

43. Magnesium transport in/out via permease (no H+)
   Magnesium [extracellular space] → Magnesium [cytosol]
   Genes: WP_087008600.1

44. Manganese transport in via proton symport
   H+ [extracellular space] + Mn2+ [extracellular space] → H+ [cytosol] + Mn2+ [cytosol]
   Genes: WP_087003208.1 or WP_087008101.1

45. Methanesulfonate transport via ABC system
   ATP [cytosol] + H2O [cytosol] + Methanesulfonate [extracellular space] → ADP [cytosol] + H+ [cytosol] + Methanesulfonate [cytosol] + Phosphate [cytosol]
   Genes: WP_087006200.1 and WP_087006203.1 and WP_087006205.1

46. Nitrate transport in via proton symport
   Nitrate [cytosol] + H+ [extracellular space] → H+ [cytosol] + Nitrate [extracellular space]

47. Phosphate transport via ABC system, EC 3.6.3.27
   ATP [cytosol] + H2O [cytosol] + Phosphate [extracellular space] → ADP [cytosol] + H+ [cytosol] + 2 Phosphate [cytosol]
   Genes: WP_087008919.1

48. L-proline transport via ABC system
   ATP [cytosol] + H2O [cytosol] + L-Proline [extracellular space] → ADP [cytosol] + H+ [cytosol] + Phosphate [cytosol] + L-Proline [cytosol]
   Genes: WP_087006011.1 and WP_087006014.1 and WP_087006016.1 and WP_087006019.1

49. SKMt2
   H+ [extracellular space] + Shikimate [extracellular space] ⇌ H+ [cytosol] + Shikimate [cytosol]
   Genes: WP_087008018.1

50. Sulfate transport in via proton symport
   H+ [extracellular space] + Sulfate [extracellular space] → H+ [cytosol] + Sulfate [cytosol]
   Genes: WP_087005640.1 or WP_087009234.1

51. Sulfur diffusion
   Sulfur [extracellular space] ⇌ Sulfur [cytosol]
   Genes: none (spontaneous)

52. Sulfoacetate transport via ABC system
   ATP [cytosol] + H2O [cytosol] + Sulfoacetate [extracellular space] → ADP [cytosol] + H+ [cytosol] + Phosphate [cytosol] + Sulfoacetate [cytosol]
   Genes: WP_087006200.1 and WP_087006203.1 and WP_087006205.1

53. Tartrate/succinate antiporter
   Succinate [cytosol] + L-tartrate [extracellular space] ⇌ L-tartrate [cytosol] + Succinate [extracellular space]
   Genes: WP_087004188.1

54. Taurine transport via ABC system, EC 3.6.3.36
   ATP [cytosol] + H2O [cytosol] + Taurine [extracellular space] → ADP [cytosol] + H+ [cytosol] + Phosphate [cytosol] + Taurine [cytosol]
   Genes: WP_087006200.1 and WP_087006203.1 and WP_087006205.1

55. L threonine reversible transport via proton symport
   H+ [extracellular space] + L-Threonine [extracellular space] ⇌ H+ [cytosol] + L-Threonine [cytosol]
   Genes: WP_087008818.1

56. Uracil transport in via proton symport
   H+ [extracellular space] + Uracil [extracellular space] → H+ [cytosol] + Uracil [cytosol]
   Genes: WP_087003966.1 or WP_087003992.1

57. Zinc transport out via antiport
   Zinc [cytosol] + H+ [extracellular space] + Potassium [extracellular space] → H+ [cytosol] + Potassium [cytosol] + Zinc [extracellular space]
   Genes: WP_087006786.1

58. Copper transport via ABC system, EC 3.6.3.4
   ATP [cytosol] + H2O [cytosol] + Cu2+ [extracellular space] → ADP [cytosol] + Cu2+ [cytosol] + H+ [cytosol] + Phosphate [cytosol]
   Genes: WP_087008757.1

59. Copper export via ATPase, EC 3.6.3.4
   ATP [cytosol] + Cu2+ [cytosol] + H2O [cytosol] → ADP [cytosol] + H+ [cytosol] + Phosphate [cytosol] + Cu2+ [extracellular space]
   Genes: WP_087004206.1 or WP_087008112.1 or WP_087008757.1

Genes: WP_087006234.1, WP_087008966.1, WP_087009222.1, WP_087006200.1, WP_087006203.1, WP_087006205.1, WP_087005819.1, WP_087008501.1, WP_087006786.1, WP_087006011.1, WP_087006014.1, WP_087006016.1, WP_087006019.1, WP_087003958.1, WP_087008757.1, WP_087004206.1, WP_087008112.1, WP_087003185.1, WP_087006051.1, WP_087003399.1, WP_087003403.1, WP_087004238.1, WP_087004310.1, WP_087008477.1, WP_087006219.1, WP_087008970.1, WP_087008977.1, WP_087003324.1, WP_087009050.1, WP_087009046.1, WP_087008758.1, WP_087003275.1, WP_087004188.1, WP_087006365.1, WP_087008330.1, WP_087008331.1, WP_087008328.1, WP_087008600.1, WP_087003208.1, WP_087008101.1, WP_087008919.1, WP_087008018.1, WP_087005640.1, WP_087009234.1, WP_087008818.1, WP_087003966.1, WP_087003992.1